Organism: Physeter macrocephalus. Proteins placed by automatic annotation (unreviewed entries).

Member: L-serine-phosphatidylethanolamine phosphatidyltransferase (EC 2.7.8.29). Genes: PTDSS2 (A0A2Y9EU56)
  a 1,2-diacyl-sn-glycero-3-phosphoethanolamine + L-serine = a 1,2-diacyl-sn-glycero-3-phospho-L-serine + ethanolamine [RHEA:27606]
  1-hexadecanoyl-2-(4Z,7Z,10Z,13Z,16Z,19Z-docosahexaenoyl)-sn-glycero-3-phosphoethanolamine + L-serine = 1-hexadecanoyl-2-(4Z,7Z,10Z,13Z,16Z,19Z-docosahexaenoyl)-sn-glycero-3-phosphoserine + ethanolamine [RHEA:41488]
  1-octadecanoyl-2-(4Z,7Z,10Z,13Z,16Z,19Z-docosahexaenoyl)-sn-glycero-3-phosphoethanolamine + L-serine = 1-octadecanoyl-2-(4Z,7Z,10Z,13Z,16Z,19Z-docosahexaenoyl)-sn-glycero-3-phosphoserine + ethanolamine [RHEA:41492]
  1-(1Z-octadecenyl)-2-(5Z,8Z,11Z,14Z- eicosatetraenoyl)-sn-glycero-3-phosphoethanolamine + L-serine = 1-(1Z-octadecenyl)-2-(5Z,8Z,11Z,14Z-eicosatetraenoyl)-sn-glycero-3-phospho-L-serine + ethanolamine [RHEA:41604]
  1-(1Z-octadecenyl)-2-(4Z,7Z,10Z,13Z,16Z,19Z-docosahexaenoyl)-sn-glycero-3-phosphoethanolamine + L-serine = 1-(1Z-octadecenyl)-2-(4Z,7Z,10Z,13Z,16Z,19Z-docosahexaenoyl)-sn-glycero-3-phospho-L-serine + ethanolamine [RHEA:41496]
  1-(1Z-octadecenyl)-2-(9Z-octadecenoyl)-sn-glycero-3-phosphoethanolamine + L-serine = 1-(1Z-octadecenyl)-2-(9Z-octadecenoyl)-sn-glycero-3-phospho-L-serine + ethanolamine [RHEA:41600]
  1-octadecanoyl-2-(5Z,8Z,11Z,14Z)-eicosatetraenoyl-sn-glycero-3-phosphoethanolamine + L-serine = 1-octadecanoyl-2-(5Z,8Z,11Z,14Z)-eicosatetraenoyl-sn-glycero-3-phosphoserine + ethanolamine [RHEA:41500]
  1-octadecanoyl-2-(9Z-octadecenoyl)-sn-glycero-3-phosphoethanolamine + L-serine = 1-octadecanoyl-2-(9Z-octadecenoyl)-sn-glycero-3-phospho-L-serine + ethanolamine [RHEA:40795]
  1-hexadecanoyl-2-(9Z-octadecenoyl)-sn-glycero-3-phosphoethanolamine + L-serine = 1-hexadecanoyl-2-(9Z-octadecenoyl)-sn-glycero-3-phospho-L-serine + ethanolamine [RHEA:41484]
Member: L-serine-phosphatidylethanolamine phosphatidyltransferase (EC 2.7.8.29). Genes: PTDSS2 (A0A455AF62)
  a 1,2-diacyl-sn-glycero-3-phosphoethanolamine + L-serine = a 1,2-diacyl-sn-glycero-3-phospho-L-serine + ethanolamine [RHEA:27606]
  1-(1Z-octadecenyl)-2-(4Z,7Z,10Z,13Z,16Z,19Z-docosahexaenoyl)-sn-glycero-3-phosphoethanolamine + L-serine = 1-(1Z-octadecenyl)-2-(4Z,7Z,10Z,13Z,16Z,19Z-docosahexaenoyl)-sn-glycero-3-phospho-L-serine + ethanolamine [RHEA:41496]
  1-(1Z-octadecenyl)-2-(5Z,8Z,11Z,14Z- eicosatetraenoyl)-sn-glycero-3-phosphoethanolamine + L-serine = 1-(1Z-octadecenyl)-2-(5Z,8Z,11Z,14Z-eicosatetraenoyl)-sn-glycero-3-phospho-L-serine + ethanolamine [RHEA:41604]
  1-hexadecanoyl-2-(4Z,7Z,10Z,13Z,16Z,19Z-docosahexaenoyl)-sn-glycero-3-phosphoethanolamine + L-serine = 1-hexadecanoyl-2-(4Z,7Z,10Z,13Z,16Z,19Z-docosahexaenoyl)-sn-glycero-3-phosphoserine + ethanolamine [RHEA:41488]
  1-octadecanoyl-2-(5Z,8Z,11Z,14Z)-eicosatetraenoyl-sn-glycero-3-phosphoethanolamine + L-serine = 1-octadecanoyl-2-(5Z,8Z,11Z,14Z)-eicosatetraenoyl-sn-glycero-3-phosphoserine + ethanolamine [RHEA:41500]
  1-hexadecanoyl-2-(9Z-octadecenoyl)-sn-glycero-3-phosphoethanolamine + L-serine = 1-hexadecanoyl-2-(9Z-octadecenoyl)-sn-glycero-3-phospho-L-serine + ethanolamine [RHEA:41484]
  1-octadecanoyl-2-(4Z,7Z,10Z,13Z,16Z,19Z-docosahexaenoyl)-sn-glycero-3-phosphoethanolamine + L-serine = 1-octadecanoyl-2-(4Z,7Z,10Z,13Z,16Z,19Z-docosahexaenoyl)-sn-glycero-3-phosphoserine + ethanolamine [RHEA:41492]
  1-(1Z-octadecenyl)-2-(9Z-octadecenoyl)-sn-glycero-3-phosphoethanolamine + L-serine = 1-(1Z-octadecenyl)-2-(9Z-octadecenoyl)-sn-glycero-3-phospho-L-serine + ethanolamine [RHEA:41600]
  1-octadecanoyl-2-(9Z-octadecenoyl)-sn-glycero-3-phosphoethanolamine + L-serine = 1-octadecanoyl-2-(9Z-octadecenoyl)-sn-glycero-3-phospho-L-serine + ethanolamine [RHEA:40795]
Member: L-serine-phosphatidylethanolamine phosphatidyltransferase (EC 2.7.8.29). Genes: PTDSS1 (A0A2Y9EXA7)
  a 1,2-diacyl-sn-glycero-3-phosphoethanolamine + L-serine = a 1,2-diacyl-sn-glycero-3-phospho-L-serine + ethanolamine [RHEA:27606]
  a 1,2-diacyl-sn-glycero-3-phosphocholine + L-serine = a 1,2-diacyl-sn-glycero-3-phospho-L-serine + choline [RHEA:45088]

Pathway: phosphatidylserine biosynthesis (phospholipid metabolism) in Physeter macrocephalus.
